Benzoate degradation - Deinococcus puniceus
KEGG pathway dpu00362
Organism: Deinococcus puniceus (Prokaryotes > Bacteria > Deinococcota > Deinococcus)
Genes are placed on KEGG's reference pathway by orthology. The organism may not use every step.
Class: Metabolism > Xenobiotics biodegradation and metabolism

Reactions
- Catechol => 2-Hydroxymuconate semialdehyde. Catechol + Oxygen <=> 2-Hydroxymuconate semialdehyde (R00816, EC 1.13.11.2). Catalysed by catechol 2,3-dioxygenase: SU48_11965.
- 3-Oxoadipyl-CoA => Succinyl-CoA + Acetyl-CoA. Succinyl-CoA + Acetyl-CoA <=> CoA + 3-Oxoadipyl-CoA (R00829, EC 2.3.1.16). Catalysed by acetyl-CoA acyltransferase: SU48_05210.
- 2-Carboxy-2,5-dihydro-5-oxofuran-2-acetate <=> 2-Oxo-2,3-dihydrofuran-5-acetate. 2-Carboxy-2,5-dihydro-5-oxofuran-2-acetate <=> 2-Oxo-2,3-dihydrofuran-5-acetate + CO2 (R03470, EC 4.1.1.44). Catalysed by 4-carboxymuconolactone decarboxylase: SU48_10325.
- 3-Hydroxypimeloyl-CoA => 3-Oxopimeloyl-CoA. 3-Hydroxypimeloyl-CoA + NAD+ <=> 3-Oxopimeloyl-CoA + NADH + H+ (R05305, EC 1.1.1.35). Catalysed by 3-hydroxyacyl-CoA dehydrogenase: SU48_05190, SU48_07525.
- 3-Oxopimeloyl-CoA => Glutaryl-CoA. 3-Oxopimeloyl-CoA + CoA <=> Glutaryl-CoA + Acetyl-CoA (R05586, EC 2.3.1.16). Catalysed by acetyl-CoA acyltransferase: SU48_05210.
- Glutaryl-CoA => Crotonoyl-CoA. Glutaryl-CoA + Electron-transferring flavoprotein <=> Crotonoyl-CoA + Reduced electron-transferring flavoprotein + CO2 (R02488, EC 1.3.8.6). Catalysed by glutaryl-CoA dehydrogenase: SU48_08070, SU48_02405.
- (S)-3-Hydroxybutanoyl-CoA => Acetoacetyl-CoA. (S)-3-Hydroxybutanoyl-CoA + NADP+ <=> Acetoacetyl-CoA + NADPH + H+ (R01976, EC 1.1.1.157). Catalysed by 3-hydroxybutyryl-CoA dehydrogenase: SU48_10235.
- Acetoacetyl-CoA => Acetyl-CoA. 2 Acetyl-CoA <=> CoA + Acetoacetyl-CoA (R00238, EC 2.3.1.16, 2.3.1.9). Catalysed by acetyl-CoA C-acetyltransferase: SU48_10225, SU48_06350; acetyl-CoA acyltransferase: SU48_05210.
- 3-Sulfocatechol => 2-Hydroxymuconate. 3-Sulfocatechol + Oxygen + H2O <=> 2-Hydroxymuconate + Sulfite (R07795, EC 1.13.11.2). Catalysed by catechol 2,3-dioxygenase: SU48_11965.
